1-deoxy-D-xylulose 5-phosphate biosynthesis in Bifidobacterium canis

Class: Metabolic intermediate biosynthesis. Proteins placed by automatic annotation (unreviewed entries).

Other members. Genes: GSD1FS_1002 (A0A7K1J4U7), GSD1FS_1271 (A0A7K1J5I5)
